Glutathione metabolism in Pseudomonas floridensis

Class: Sulfur metabolism. Proteins placed by automatic annotation (unreviewed entries).

Member: glutathione gamma-glutamate hydrolase (EC 3.4.19.13); gamma-glutamyltransferase (EC 2.3.2.2). Genes: BZK31_22230 (A0A1X0N0U2)
  an S-substituted glutathione + H2O = an S-substituted L-cysteinylglycine + L-glutamate [RHEA:59468]
  an N-terminal (5-L-glutamyl)-[peptide] + an alpha-amino acid = 5-L-glutamyl amino acid + an N-terminal L-alpha-aminoacyl-[peptide] [RHEA:23904]
  glutathione + H2O = L-cysteinylglycine + L-glutamate [RHEA:28807]
